One subsystem of EMBL GEMs Chlamydia muridarum str Nigg, a genome-scale metabolic model of Chlamydia muridarum str Nigg: 15 reactions and 11 genes.
The model file names no subsystems; reactions are grouped by the subsystem or pathway that their identifiers have in BiGG, VMH, KEGG or MetaCyc, so a group may be only a fragment of its pathway.

1. 3-deoxy -D-manno-octulosonic -acid 8-phosphate synthase, EC 2.5.1.55
   D-Arabinose 5-phosphate + H2O + Phosphoenolpyruvate -> 3-Deoxy-D-manno-octulosonate 8-phosphate + Phosphate  (cytosol)
   Genes: WP_010229162.1

2. 3-deoxy-manno-octulosonate-8-phosphatase, EC 3.1.3.45
   H2O + 3-Deoxy-D-manno-octulosonate 8-phosphate -> 3-Deoxy-D-manno-2-octulosonate + Phosphate  (cytosol)

3. 3-deoxy-manno-octulosonate cytidylyltransferase, EC 2.7.7.38
   CTP + 3-Deoxy-D-manno-2-octulosonate -> CMP-3-deoxy-D-manno-octulosonate + Diphosphate  (cytosol)
   Genes: WP_010230493.1

4. 3-deoxy-D-manno-octulosonic acid transferase, EC 2.4.99.12
   CMP-3-deoxy-D-manno-octulosonate + 2,3,2'3'-Tetrakis(beta-hydroxymyristoyl)-D-glucosaminyl-1,6-beta-D-glucosamine 1,4'-bisphosphate -> CMP + H+ + KDO-lipid IV(A)  (cytosol)
   Genes: WP_010230555.1

5. 3-deoxy-D-manno-octulosonic acid transferase, EC 2.4.99.13
   CMP-3-deoxy-D-manno-octulosonate + KDO-lipid IV(A) -> CMP + H+ + KDO(2)-lipid IV(A)  (cytosol)
   Genes: WP_010230555.1

6. Endotoxin Synthesis (lauroyl transferase), EC 2.3.1.241
   Dodecanoyl-ACP (n-C12:0ACP) + KDO(2)-lipid IV(A) -> Acyl carrier protein + KDO(2)-lipid IV(A) with laurate  (cytosol)
   Genes: WP_010230014.1

7. UDP-N-acetylglucosamine acyltransferase, EC 2.3.1.129
   (R)-3-Hydroxytetradecanoyl-[acyl-carrier protein] + UDP-N-acetyl-D-glucosamine <-> Acyl carrier protein + UDP-3-O-(3-hydroxytetradecanoyl)-N-acetylglucosamine  (cytosol)
   Genes: WP_010231667.1 or (WP_010230632.1 and WP_010231667.1)

8. UDP-3-O-acetylglucosamine deacetylase, EC 3.5.1.108
   H2O + UDP-3-O-(3-hydroxytetradecanoyl)-N-acetylglucosamine -> Acetate + UDP-3-O-(3-hydroxytetradecanoyl)-D-glucosamine  (cytosol)
   Genes: WP_010231676.1

9. UDP-3-O-(3-hydroxymyristoyl)glucosamine acyltransferase, EC 2.3.1.191
   (R)-3-Hydroxytetradecanoyl-[acyl-carrier protein] + UDP-3-O-(3-hydroxytetradecanoyl)-D-glucosamine -> Acyl carrier protein + H+ + UDP-2,3-bis(3-hydroxytetradecanoyl)glucosamine  (cytosol)
   Genes: WP_010230662.1

10. Lipid A disaccaride synthase, EC 2.4.1.182
   2,3-Bis(3-hydroxytetradecanoyl)-beta-D-glucosaminyl 1-phosphate + UDP-2,3-bis(3-hydroxytetradecanoyl)glucosamine -> H+ + Lipid A Disaccharide + UDP  (cytosol)
   Genes: WP_010231237.1

11. Tetraacyldisaccharide 4'kinase, EC 2.7.1.130
   ATP + Lipid A Disaccharide -> ADP + H+ + 2,3,2'3'-Tetrakis(beta-hydroxymyristoyl)-D-glucosaminyl-1,6-beta-D-glucosamine 1,4'-bisphosphate  (cytosol)
   Genes: WP_010231211.1

12. UDP-sugar hydrolase, EC 3.6.1.54
   H2O + UDP-2,3-bis(3-hydroxytetradecanoyl)glucosamine -> 2 H+ + 2,3-Bis(3-hydroxytetradecanoyl)-beta-D-glucosaminyl 1-phosphate + UMP  (cytosol)

13. Endotoxin Synthesis (myristoyl transferase), EC 2.3.1.243
   KDO(2)-lipid IV(A) with laurate + Myristoyl-ACP (n-C14:0ACP) -> Acyl carrier protein + KDO(2)-lipid (A)  (cytosol)

14. Lipid A transport via ABC system (periplasm)
   ATP [cytosol] + H2O [cytosol] + KDO(2)-lipid (A) [cytosol] -> ADP [cytosol] + H+ [cytosol] + Phosphate [cytosol] + KDO(2)-lipid (A) [periplasm]
   Genes: WP_010230695.1

15. Lipid A transport via vector (periplasm to extracellular)
   KDO(2)-lipid (A) [periplasm] -> KDO(2)-lipid (A) [extracellular space]

Genes: WP_010230014.1, WP_010230493.1, WP_010229162.1, WP_010230695.1, WP_010231237.1, WP_010230555.1, WP_010231211.1, WP_010230662.1, WP_010231667.1, WP_010230632.1, WP_010231676.1

Subsystem: Lipopolysaccharide Biosynthesis / Recycling